# DNA damage response > nucleotide excision repair (NER) > global genome nucleotide excision repair (GG-NER)

Organism: Panicum hallii
Source: MapMan bin assignment (PLAZA 5.0)

DNA damage response > nucleotide excision repair (NER) > global genome nucleotide excision repair (GG-NER) > multifunctional centrin (CEN1/2) (2):
- Pahal.9G267100
- Pahal.2G448700

DNA damage response > nucleotide excision repair (NER) > global genome nucleotide excision repair (GG-NER) > DNA repair protein (XPC) (1):
- Pahal.6G204200

DNA damage response > nucleotide excision repair (NER) > global genome nucleotide excision repair (GG-NER) > UV-damaged DNA-binding protein (UV-DDB) heterodimer (2):
- Pahal.5G468900
- Pahal.3G154800

Identifier: 14.6.1
Parent bin: DNA damage response > nucleotide excision repair (NER)
Child terms with annotated genes: DNA damage response > nucleotide excision repair (NER) > global genome nucleotide excision repair (GG-NER) > multifunctional centrin (CEN1/2) (2); DNA damage response > nucleotide excision repair (NER) > global genome nucleotide excision repair (GG-NER) > DNA repair protein (XPC) (1); DNA damage response > nucleotide excision repair (NER) > global genome nucleotide excision repair (GG-NER) > UV-damaged DNA-binding protein (UV-DDB) heterodimer (2)
